Beta-alanine betaine biosynthesis

Organism: Triticum dicoccoides
Source: Plant Reactome R-TDI-1119528; GO: amino-acid betaine biosynthetic process (GO:0006578)

Inferred computationally, by protein orthology, from the curated rice pathway; names of forms and residue numbers follow that pathway's proteins.

Part of: Amino acid biosynthesis

Steps in order:

(1) Beta-alanine methylation
AdoMet + b-Ala -> N-methyl-beta-alanine + AdoHcy
Compartment: cytosol
Enzyme or catalyst: TRIDC6BG070450, amine N-methyltransferase activity (EC 2.1.1.49)
Where:
  AdoMet = S-adenosyl-L-methionine zwitterion
  b-Ala = beta-alanine zwitterion
  AdoHcy = S-adenosyl-L-homocysteine zwitterion
Follows, from another pathway: Conversion of 3-aminopropionaldehyde to beta-alanine (in Beta-alanine biosynthesis I)
Followed by: step 2

(2) N-methyl-beta-alanine methylation
N-methyl-beta-alanine + AdoMet -> N,N-dimethyl-beta-alanine + AdoHcy
Compartment: cytosol
Followed by: step 3

(3) beta-alanine-betaine biosynthesis
N,N-dimethyl-beta-alanine + AdoMet -> beta-alanine betaine + AdoHcy
Compartment: cytosol

Genes (1): TRIDC6BG070450